A KEGG organism pathway
Organism: Aspergillus fumigatus (Eukaryotes > Fungi > Ascomycetes > Eurotiomycetes)
The steps and any description are KEGG's general ones. This genome's genes are matched to them by orthology.

## Reaction sequence 1 (genes listed for only part of it)
1) D-Glucose 1-phosphate => UDP-glucose. UTP + D-Glucose 1-phosphate <=> Diphosphate + UDP-glucose (R00289, EC 2.7.7.9). Catalysed by UTP--glucose-1-phosphate uridylyltransferase: AFUA_7G01830.
2) UDP-glucose => Amylose. UDP-glucose + Amylose <=> UDP + Amylose (R00292, EC 2.4.1.11). Catalysed by glycogen synthase: AFUA_5G02480; glycogenin: AFUA_1G05580.
3) From the substrate of step 1: D-Glucose 1-phosphate => ADP-glucose. Reaction R00948. No gene is listed for this step.
4) ADP-glucose => Amylose. Reaction R02421. No gene is listed for this step.
5) Amylose <=> Starch (R02110, EC 2.4.1.18). Catalysed by 1,4-alpha-glucan branching enzyme: AFUA_5G10540.

## Reaction sequence 2
1) Starch => D-Glucose 1-phosphate. Starch + Orthophosphate <=> Amylose + D-Glucose 1-phosphate (R02111, EC 2.4.1.1). Catalysed by glycogen phosphorylase: AFUA_1G12920; glycogen debranching enzyme: AFUA_1G02140.
2) D-Glucose 1-phosphate <=> D-Glucose 6-phosphate (R08639, EC 5.4.2.2). Catalysed by phosphoglucomutase: AFUA_2G02120, AFUA_3G11830.

## Further reactions
  D-Glucose => D-Glucose 6-phosphate. ATP + D-Glucose <=> ADP + D-Glucose 6-phosphate (R00299, EC 2.7.1.1). Catalysed by hexokinase: AFUA_2G00450, AFUA_2G05910, AFUA_2G16330, AFUA_6G02230, AFUA_6G03980, AFUA_7G04040.
  alpha,alpha-Trehalose => D-Glucose. alpha,alpha-Trehalose + H2O <=> 2 D-Glucose (R00010, EC 3.2.1.28). Catalysed by alpha,alpha-trehalase: AFUA_4G13530; alpha,alpha-trehalase: AFUA_3G02280.
  D-Glucose 6-phosphate <=> D-Fructose 6-phosphate (R00771, EC 5.3.1.9). Catalysed by glucose-6-phosphate isomerase: AFUA_2G09790.
  UDP-glucose + D-Glucose 6-phosphate => alpha,alpha'-Trehalose 6-phosphate. UDP-glucose + alpha-D-Glucose 6-phosphate <=> UDP + alpha,alpha'-Trehalose 6-phosphate (R02737, EC 2.4.1.15). Catalysed by trehalose 6-phosphate synthase: AFUA_2G04010, AFUA_4G03190, AFUA_5G14300, AFUA_6G12950; trehalose 6-phosphate synthase/phosphatase: AFUA_3G05650.
  alpha,alpha'-Trehalose 6-phosphate => D-Glucose + D-Glucose 6-phosphate. H2O + alpha,alpha'-Trehalose 6-phosphate <=> D-Glucose + D-Glucose 6-phosphate (R00837, EC 3.2.1.93). Catalysed by trehalose-6-phosphate hydrolase: AFUA_3G07380.
  alpha,alpha'-Trehalose 6-phosphate => alpha,alpha-Trehalose. alpha,alpha'-Trehalose 6-phosphate + H2O <=> alpha,alpha-Trehalose + Orthophosphate (R02778, EC 3.1.3.12). Catalysed by trehalose 6-phosphate synthase/phosphatase: AFUA_3G05650.
  Cellulose => Cellobiose. Cellulose + H2O <=> Cellulose + Cellobiose (R02886, EC 3.2.1.91). Catalysed by cellulose 1,4-beta-cellobiosidase: AFUA_6G07070, AFUA_6G11610; cellulose 1,4-beta-cellobiosidase: AFUA_3G01910.
  Cellobiose => D-Glucose. Cellobiose + H2O <=> 2 D-Glucose (R00306, EC 3.2.1.21). Catalysed by beta-glucosidase: AFUA_1G14710, AFUA_1G16400, AFUA_3G12600, AFUA_6G14600; beta-glucosidase: AFUA_1G05770, AFUA_1G17410, AFUA_3G00230, AFUA_5G07080, AFUA_5G07190, AFUA_6G03570, AFUA_6G08700, AFUA_6G11910, AFUA_6G12010, AFUA_6G14490, AFUA_7G00240, AFUA_7G06140, AFUA_8G02100.
  Cellulose => Cellodextrin. Cellulose + H2O <=> Cellulose + Cellodextrin (R11307, EC 3.2.1.4). Catalysed by endoglucanase: AFUA_2G09520, AFUA_5G01830, AFUA_6G07480, AFUA_6G11600, AFUA_7G06740; cellulase: AFUA_6G01800, AFUA_7G01540.
  Cellodextrin => Cellobiose + D-Glucose. Cellodextrin + (n-2) H2O <=> (n-2) D-Glucose + Cellobiose (R02887, EC 3.2.1.21). Catalysed by beta-glucosidase: AFUA_1G14710, AFUA_1G16400, AFUA_3G12600, AFUA_6G14600; beta-glucosidase: AFUA_1G05770, AFUA_1G17410, AFUA_3G00230, AFUA_5G07080, AFUA_5G07190, AFUA_6G03570, AFUA_6G08700, AFUA_6G11910, AFUA_6G12010, AFUA_6G14490, AFUA_7G00240, AFUA_7G06140, AFUA_8G02100.
  Cellodextrin <=> Cellobiose (R11308, EC 3.2.1.4, 3.2.1.91). Catalysed by endoglucanase: AFUA_2G09520, AFUA_5G01830, AFUA_6G07480, AFUA_6G11600, AFUA_7G06740; cellulose 1,4-beta-cellobiosidase: AFUA_6G07070, AFUA_6G11610; cellulase: AFUA_6G01800, AFUA_7G01540; cellulose 1,4-beta-cellobiosidase: AFUA_3G01910.
  ADP-glucose => D-Glucose 1-phosphate. ADP-glucose + H2O <=> AMP + D-Glucose 1-phosphate (R00951, EC 3.6.1.21). Catalysed by ADP-sugar diphosphatase: AFUA_5G08235.
  Starch => D-Glucose. Starch + H2O <=> D-Glucose + Starch (R01790, EC 3.2.1.3). Catalysed by glucoamylase: AFUA_2G00690, AFUA_3G00610, AFUA_4G10140.
  Starch <=> Dextrin + Maltose (R02112, EC 3.2.1.1). Catalysed by alpha-amylase: AFUA_1G15150, AFUA_2G00710, AFUA_2G03230, AFUA_2G13460, AFUA_3G00900, AFUA_4G10130.
  Maltose => D-Glucose. Maltose + H2O <=> 2 D-Glucose (R00028, EC 3.2.1.20). Catalysed by alpha-glucosidase: AFUA_1G16250, AFUA_2G11610, AFUA_3G07380, AFUA_4G10150.
  Dextrin => D-Glucose. Dextrin + H2O <=> D-Glucose + Dextrin (R01791, EC 3.2.1.10, 3.2.1.3). Catalysed by glucoamylase: AFUA_2G00690, AFUA_3G00610, AFUA_4G10140; oligo-1,6-glucosidase: AFUA_2G11620, AFUA_7G06380, AFUA_8G07070.
  Maltodextrin => Maltose. Maltodextrin + H2O <=> Maltose (R11262, EC 3.2.1.1). Catalysed by alpha-amylase: AFUA_1G15150, AFUA_2G00710, AFUA_2G03230, AFUA_2G13460, AFUA_3G00900, AFUA_4G10130.
  Sucrose => D-Glucose + D-Fructose. Sucrose + H2O <=> D-Fructose + D-Glucose (R00801, EC 3.2.1.10, 3.2.1.20, 3.2.1.26). Catalysed by oligo-1,6-glucosidase: AFUA_2G11620, AFUA_7G06380, AFUA_8G07070; alpha-glucosidase: AFUA_1G16250, AFUA_2G11610, AFUA_3G07380, AFUA_4G10150; beta-fructofuranosidase: AFUA_2G01240, AFUA_6G05000.
  D-Fructose => D-Fructose 6-phosphate. ATP + D-Fructose <=> ADP + D-Fructose 6-phosphate (R00760, EC 2.7.1.1). Catalysed by hexokinase: AFUA_2G00450, AFUA_2G05910, AFUA_2G16330, AFUA_6G02230, AFUA_6G03980, AFUA_7G04040.
  Sucrose 6-phosphate => D-Fructose + D-Glucose 6-phosphate. Sucrose 6-phosphate + H2O <=> D-Fructose + D-Glucose 6-phosphate (R03921, EC 3.2.1.26). Catalysed by beta-fructofuranosidase: AFUA_2G01240, AFUA_6G05000.
  Isomaltose => D-Glucose. Isomaltose + H2O <=> alpha-D-Glucose + D-Glucose (R01718, EC 3.2.1.10). Catalysed by oligo-1,6-glucosidase: AFUA_2G11620, AFUA_7G06380, AFUA_8G07070.
  UDP-glucose => 1,3-beta-D-Glucan. UDP-glucose + 1,3-beta-D-Glucan <=> UDP + 1,3-beta-D-Glucan (R03118, EC 2.4.1.34). Catalysed by 1,3-beta-glucan synthase: AFUA_6G12400.
  1,3-beta-D-Glucan => D-Glucose. 1,3-beta-D-Glucan + H2O <=> D-Glucose + 1,3-beta-D-Glucan (R00308, EC 3.2.1.39, 3.2.1.58). Catalysed by glucan endo-1,3-beta-D-glucosidase: AFUA_3G00270; glucan 1,3-beta-glucosidase: AFUA_1G03600, AFUA_1G11460, AFUA_1G14450, AFUA_2G00430, AFUA_3G07520, AFUA_6G09250, AFUA_6G11980, AFUA_6G13270.
  beta-D-Glucoside => D-Glucose. beta-D-Glucoside + H2O <=> D-Glucose + ROH (R03527, EC 3.2.1.21). Catalysed by beta-glucosidase: AFUA_1G14710, AFUA_1G16400, AFUA_3G12600, AFUA_6G14600; beta-glucosidase: AFUA_1G05770, AFUA_1G17410, AFUA_3G00230, AFUA_5G07080, AFUA_5G07190, AFUA_6G03570, AFUA_6G08700, AFUA_6G11910, AFUA_6G12010, AFUA_6G14490, AFUA_7G00240, AFUA_7G06140, AFUA_8G02100.

## Other genes on the map
  AFUA_2G04020: alpha,alpha-trehalose phosphate synthase subunit, putative [K22337]
  AFUA_7G03940: alpha,alpha-trehalose phosphate synthase subunit TPS3, putative [K22337]

## Compounds on the reference map, across all species
UDP-glucose; D-Glucose; D-Fructose 6-phosphate; Sucrose; D-Glucose 6-phosphate; D-Fructose; D-Glucose 1-phosphate; Cellobiose; Maltose; Isomaltose; Starch; Dextran; GDP-glucose; ADP-glucose; CDP-glucose; beta-D-Glucose 1-phosphate; alpha,alpha'-Trehalose 6-phosphate; Amylose; Dextrin; Cellulose; beta-D-Glucoside; 1,3-beta-D-Glucan; Cyclomaltodextrin; alpha,alpha-Trehalose; alpha-D-Glucose 1,6-bisphosphate; Levanbiose; Cellodextrin; Maltodextrin; Sucrose 6'-phosphate; Maltose 6'-phosphate; (2,1-beta-D-Fructosyl)n; 6-Phospho-beta-D-glucosyl-(1,4)-D-glucose; 3-Ketosucrose; Levan; 1-alpha-D-[(1->4)-alpha-D-Glucosyl](n-1)-alpha-D-glucopyranoside; Sucrose 6-phosphate; alpha-Maltose 1-phosphate

Name of this pathway: Starch and sucrose metabolism - Aspergillus fumigatus
KEGG pathway afm00500
Class: Metabolism > Carbohydrate metabolism

## Modules complete in this genome
  Glycogen degradation, glycogen => glucose-6P (M00855)
  Glycogen biosynthesis, glucose-1P => glycogen/starch (M00854)

## Related pathways
  Glycolysis / Gluconeogenesis; Amino sugar and nucleotide sugar metabolism
